# Ether lipid metabolism - Mixta intestinalis
KEGG pathway mint00565
Organism: Mixta intestinalis (Prokaryotes > Bacteria > Enterobacteria > Mixta)
Projected from a reference pathway through KEGG orthologs, so not all of it need apply to this organism.
Class: Metabolism > Lipid metabolism

Reactions
* O-1-Alk-1-enyl-2-acyl-sn-glycero-3-phosphoethanolamine => 1-(1-Alkenyl)-sn-glycero-3-phosphoethanolamine. O-1-Alk-1-enyl-2-acyl-sn-glycero-3-phosphoethanolamine + H2O <=> 1-(1-Alkenyl)-sn-glycero-3-phosphoethanolamine + Carboxylate (R07379, EC 3.1.1.4). Catalysed by phospholipase A1/A2: pldA (C7M51_03184).
* 1-Radyl-2-acyl-sn-glycero-3-phosphocholine => 1-Organyl-2-lyso-sn-glycero-3-phosphocholine. 1-Radyl-2-acyl-sn-glycero-3-phosphocholine + H2O <=> 1-Organyl-2-lyso-sn-glycero-3-phosphocholine + Carboxylate (R07387, EC 3.1.1.4). Catalysed by phospholipase A1/A2: pldA.
* Acylglycerone phosphate => O-Alkylglycerone phosphate. Acylglycerone phosphate + Long-chain alcohol <=> O-Alkylglycerone phosphate + Long-chain acid anion (R04311, EC 2.5.1.26). Catalysed by alkyldihydroxyacetonephosphate synthase: C7M51_03607.
